Protein modification > phosphorylation > protein kinase (NEK)
Oryza sativa Kitaake, MapMan bin assignment (PLAZA 5.0)

Identifier: 18.4.14
Parent bin: Protein modification > phosphorylation

Genes assigned to this bin (6):
OsKitaake01g410600, OsKitaake02g227700, OsKitaake03g265900, OsKitaake05g176700, OsKitaake07g050300, OsKitaake12g203200
